Organism: Eucalyptus grandis
Source: MapMan bin assignment (PLAZA 5.0)

Dodecenoyl-CoA isomerase (3):
LOC104456115, LOC104420919, LOC104420920

Dienoyl-CoA isomerase (6):
- Eucgr.H04584
- Eucgr.H04586
- Eucgr.H04595
- Eucgr.K02175
- LOC104417735 (delta(3,5)-Delta(2,4)-dienoyl-CoA isomerase, peroxisomal)
- LOC104425743 (delta(3,5)-Delta(2,4)-dienoyl-CoA isomerase, peroxisomal-like)

Dienoyl-CoA reductase (2):
- LOC104440625 (peroxisomal 2,4-dienoyl-CoA reductase)
- LOC104451030 (peroxisomal 2,4-dienoyl-CoA reductase)

Acyl-CoA thioesterase (1):
LOC104433272

MapMan bin: Lipid metabolism > lipid degradation > fatty acid degradation > auxiliary degradation activities
Identifier: 5.7.3.5
Parent bin: Lipid metabolism > lipid degradation > fatty acid degradation
Child terms with annotated genes: Lipid metabolism > lipid degradation > fatty acid degradation > auxiliary degradation activities > dodecenoyl-CoA isomerase (3); Lipid metabolism > lipid degradation > fatty acid degradation > auxiliary degradation activities > dienoyl-CoA isomerase (6); Lipid metabolism > lipid degradation > fatty acid degradation > auxiliary degradation activities > dienoyl-CoA reductase (2); Lipid metabolism > lipid degradation > fatty acid degradation > auxiliary degradation activities > acyl-CoA thioesterase (1)
